Gut microbiome atlas model msp_0634: Pentose phosphate pathway
Organism: unclassified Flavonifractor (metagenomic species pangenome msp_0634)
15 reactions.
The model file names no subsystems; reactions are grouped by the subsystem or pathway that their identifiers have in BiGG, VMH, KEGG or MetaCyc, so a group may be only a fragment of its pathway.

reaction | equation | compartment | EC | gene rule | PMID
rxn00772: ATP:D-ribose 5-phosphotransferase | ATP + D-Ribose -> ADP + ribose-5-phosphate | cytosol | 2.7.1.15 | - | -
rxn00770: ATP:D-ribose-5-phosphate pyrophosphotransferase | ATP + ribose-5-phosphate -> AMP + PRPP | cytosol | 2.7.6.1 | - | -
rxn00777: D-Ribose-5-phosphate ketol-isomerase | ribose-5-phosphate <-> D-Ribulose5-phosphate | cytosol | 5.3.1.6 | - | -
rxn01115: 6-Phospho-D-gluconate:NADP+ 2-oxidoreductase (decarboxylating) | NADP + 6-Phospho-D-gluconate <-> NADPH + CO2 + D-Ribulose5-phosphate | cytosol | 1.1.1.44 | - | -
rxn03643: D-arabino-3-Hexulose 6-phosphate formaldehyde-lyase | Formaldehyde + D-Ribulose5-phosphate -> D-arabino-6-Phospho-hex-3-ulose | cytosol | 4.1.2.- | - | -
rxn00778: D-Ribose 1,5-phosphomutase | Ribose 1-phosphate <-> ribose-5-phosphate | cytosol | 5.4.2.2, 5.4.2.7 | - | -
rxn00784: 2-Deoxy-D-ribose-5-phosphate acetaldehyde-lyase | deoxyribose-5-phosphate <-> Acetaldehyde + Glyceraldehyde3-phosphate | cytosol | 4.1.2.4 | - | -
rxn01200: Sedoheptulose-7-phosphate:D-glyceraldehyde-3-phosphate | Glyceraldehyde3-phosphate + Sedoheptulose7-phosphate -> ribose-5-phosphate + D-Xylulose5-phosphate | cytosol | 2.2.1.1 | - | -
rxn01187: D-Xylulose 5-phosphate D-glyceraldehyde-3-phosphate-lyase | Phosphate + H+ + D-Xylulose5-phosphate -> H2O + Glyceraldehyde3-phosphate + Acetylphosphate | cytosol | 4.1.2.9 | - | -
rxn03884: 2-dehydro-3-deoxy-D-gluconate-6-phosphate | 2-Keto-3-deoxy-6-phosphogluconate <-> Pyruvate + Glyceraldehyde3-phosphate | cytosol | 4.1.2.14 | - | -
rxn01123: ATP:2-dehydro-3-deoxy-D-gluconate 6-phosphotransferase | ATP + 2-keto-3-deoxygluconate -> ADP + 2-Keto-3-deoxy-6-phosphogluconate | cytosol | 2.7.1.45 | - | -
rxn01277: D-gluconate:NADP+ oxidoreductase | NADPH + H+ + 2-Dehydro-D-gluconate -> NADP + GLCN | cytosol | 1.1.1.215 | - | -
rxn01275: ATP:D-Gluconate 6-phosphotransferase | ATP + GLCN -> ADP + 6-Phospho-D-gluconate | cytosol | 2.7.1.12 | - | -
rxn01987: Deoxyribokinase | ADP + deoxyribose-5-phosphate <-> ATP + Thyminose | cytosol | 2.7.1.15 | - | -
rxn08647: glycerate kinase | ATP + Glycerate -> ADP + 2-Phospho-D-glycerate | cytosol | 2.7.1.31 | - | -